Pathway: Mismatch repair - Thermobispora bispora
KEGG pathway tbi03430
Organism: Thermobispora bispora (Prokaryotes > Bacteria > Actinomycetota > Thermobispora)
The steps and any description are KEGG's general ones. This genome's genes are matched to them by orthology.
Class: Genetic Information Processing > Replication and repair

Genes
Tbis_2839: DNA ligase, NAD-dependent [K01972; EC 6.5.1.2]
Tbis_1425: DNA polymerase III, alpha subunit [K02337; EC 2.7.7.7]
Tbis_0002: DNA polymerase III, beta subunit [K02338; EC 2.7.7.7]
Tbis_3544: DNA polymerase III, beta subunit [K02338; EC 2.7.7.7]
Tbis_1144: DNA polymerase III, delta subunit [K02340; EC 2.7.7.7]
Tbis_3466: DNA polymerase III, delta prime subunit [K02341; EC 2.7.7.7]
Tbis_1300: DNA polymerase III, epsilon subunit [K02342; EC 2.7.7.7]
Tbis_3534: DNA polymerase III, subunits gamma and tau [K02343; EC 2.7.7.7]
Tbis_2558: single-strand binding protein [K03111]
Tbis_3560: single-strand binding protein [K03111]
Tbis_3067: exodeoxyribonuclease VII, large subunit [K03601; EC 3.1.11.6]
Tbis_3069: exodeoxyribonuclease VII, small subunit [K03602; EC 3.1.11.6]
Tbis_0652: ATP-dependent DNA helicase PcrA [K03657; EC 5.6.2.4]
Tbis_2965: UvrD/REP helicase [K03657; EC 5.6.2.4]
Tbis_2973: UvrD/REP helicase [K03657; EC 5.6.2.4]
